Organism: Pseudomonas moraviensis. Proteins placed by automatic annotation (unreviewed entries).

Sub-pathway: CMP-3-deoxy-D-manno-octulosonate from 3-deoxy-D-manno-octulosonate and CTP
Step 1 of 1: 3-deoxy-manno-octulosonate cytidylyltransferase (EC 2.7.7.38). Genes: kdsB (CKQ80_21960, A0A2A2PQJ4)
  3-deoxy-alpha-D-manno-oct-2-ulosonate + CTP = CMP-3-deoxy-beta-D-manno-octulosonate + diphosphate [RHEA:23448]

Pathway: CMP-3-deoxy-D-manno-octulosonate biosynthesis (nucleotide-sugar biosynthesis) in Pseudomonas moraviensis.
